Clusters of the STRING functional association network
Organism: Papaver somniferum

Inorganic anion exchanger activity, and Protein OCTOPUS-like: C5167_039994, C5167_017848, C5167_018686, C5167_019736, C5167_020360, C5167_021093, C5167_012506, C5167_012183, C5167_013320, C5167_023384, C5167_024100, C5167_024900, C5167_024916, C5167_048821, C5167_002669, C5167_003641, C5167_003594, C5167_003626, C5167_044566, C5167_047106
Inorganic anion exchanger activity, and Cation:chloride symporter activity: C5167_039994, C5167_018686, C5167_019736, C5167_021093, C5167_012183, C5167_013320, C5167_024100, C5167_024900, C5167_024916, C5167_003641, C5167_003626, C5167_044566
Inorganic anion exchanger activity, and Cation:chloride symporter activity: C5167_018686, C5167_019736, C5167_012183, C5167_013320, C5167_024100, C5167_003641
Protein OCTOPUS-like, and Bicarbonate transporter-like, transmembrane domain: C5167_017848, C5167_023384, C5167_048821, C5167_002669, C5167_003594, C5167_047106
Borate transport, and Chromatin SPT2: C5167_017160, C5167_015474, C5167_005587, C5167_006481, C5167_034318, C5167_043696
Mixed, incl. Microfilament motor activity, and WPP domain-interacting tail-anchored protein: C5167_038052, C5167_012076, C5167_014676, C5167_015263, C5167_015382, C5167_005547, C5167_022996, C5167_031318, C5167_032173, C5167_033064, C5167_034008, C5167_034326, C5167_050203, C5167_043817, C5167_045675, C5167_047684
Mixed, incl. WPP domain-interacting tail-anchored protein, and SUN domain-containing Suco/Slp1-like: C5167_015263, C5167_015382, C5167_031318, C5167_032173, C5167_033064, C5167_034008, C5167_034326, C5167_050203, C5167_043817, C5167_045675, C5167_047684
Mixed, incl. WPP domain-interacting tail-anchored protein, and SMN complex: C5167_015263, C5167_031318, C5167_033064, C5167_050203, C5167_045675, C5167_047684
Mostly uncharacterized, incl. Endocytosis: C5167_038418, C5167_038416, C5167_038256, C5167_040383, C5167_020230, C5167_014734
Mixed, incl. Unconventional myosin complex, and Phosphoglycerate dehydrogenase activity: C5167_036950, C5167_020522, C5167_014327, C5167_013921, C5167_004450, C5167_005336, C5167_006873, C5167_023241, C5167_047930, C5167_002019, C5167_045660
Unconventional myosin complex, and Phosphoglycerate dehydrogenase activity: C5167_036950, C5167_014327, C5167_004450, C5167_047930, C5167_002019, C5167_045660
Mixed, incl. Cell wall pectin metabolic process, and Regulation of respiratory gaseous exchange: C5167_038468, C5167_017538, C5167_019298, C5167_012993, C5167_013469, C5167_013014, C5167_005497, C5167_023040, C5167_023917, C5167_024450, C5167_023904, C5167_024915, C5167_024927, C5167_008191, C5167_032197, C5167_048204, C5167_048981, C5167_048964, C5167_049826, C5167_001135, C5167_043184
Mixed, incl. Regulation of respiratory gaseous exchange, and Zinc-binding dehydrogenase: C5167_019298, C5167_012993, C5167_013469, C5167_024450, C5167_023904, C5167_024927, C5167_032197, C5167_048964, C5167_001135, C5167_043184
Zinc-binding dehydrogenase, and Oligonucleotide/oligosaccharide-binding (OB)-fold: C5167_019298, C5167_012993, C5167_023904, C5167_048964, C5167_043184
Cell wall pectin metabolic process, and Putative O-fucosyltransferase, plant: C5167_038468, C5167_017538, C5167_013014, C5167_005497, C5167_023040, C5167_023917, C5167_008191, C5167_048204, C5167_048981, C5167_049826
Putative O-fucosyltransferase, plant, and Cell wall pectin metabolic process: C5167_017538, C5167_005497, C5167_023040, C5167_008191, C5167_048981
Mixed, incl. HECT domain, and Cortical actin cytoskeleton: C5167_037570, C5167_039385, C5167_039465, C5167_038524, C5167_038915, C5167_039076, C5167_040265, C5167_041114, C5167_039735, C5167_017259, C5167_018164, C5167_018027, C5167_019049, C5167_019636, C5167_020267, C5167_019637, C5167_021243, C5167_020249, C5167_012105, C5167_020446, C5167_020400, C5167_020969, C5167_021210, C5167_013789, C5167_013740, C5167_014513, C5167_014428, C5167_014864, C5167_014976, C5167_004364, C5167_007177, C5167_022111, C5167_023185, C5167_023194, C5167_023652, C5167_023642, C5167_024178, C5167_024179, C5167_025175, C5167_008586, C5167_009156, C5167_009066, C5167_009478, C5167_010919, C5167_032101, C5167_031446, C5167_048168, C5167_048373, C5167_048031, C5167_048374, C5167_050596, C5167_051194, C5167_001045, C5167_001046, C5167_002566, C5167_002567, C5167_043108, C5167_043341, C5167_045317, C5167_047082
Mixed, incl. HECT domain, and Cortical actin cytoskeleton: C5167_037570, C5167_039385, C5167_039465, C5167_038524, C5167_038915, C5167_039076, C5167_041114, C5167_039735, C5167_017259, C5167_018164, C5167_019636, C5167_020267, C5167_019637, C5167_020249, C5167_012105, C5167_020446, C5167_020400, C5167_020969, C5167_021210, C5167_013789, C5167_013740, C5167_014513, C5167_014428, C5167_014864, C5167_014976, C5167_007177, C5167_022111, C5167_023185, C5167_023194, C5167_023652, C5167_023642, C5167_024178, C5167_024179, C5167_009156, C5167_009066, C5167_010919, C5167_032101, C5167_048373, C5167_048374, C5167_050596, C5167_051194, C5167_001045, C5167_001046, C5167_002566, C5167_002567, C5167_043108, C5167_043341, C5167_045317, C5167_047082
HECT domain, and Cortical actin cytoskeleton: C5167_038524, C5167_039076, C5167_017259, C5167_018164, C5167_019636, C5167_020267, C5167_019637, C5167_020249, C5167_012105, C5167_020446, C5167_020400, C5167_020969, C5167_021210, C5167_013789, C5167_013740, C5167_014513, C5167_014428, C5167_014864, C5167_014976, C5167_007177, C5167_022111, C5167_023642, C5167_024178, C5167_024179, C5167_010919, C5167_032101, C5167_048373, C5167_048374, C5167_050596, C5167_051194, C5167_001045, C5167_001046, C5167_002566, C5167_002567, C5167_043108, C5167_043341
HECT domain, and Cortical actin cytoskeleton: C5167_038524, C5167_017259, C5167_018164, C5167_019636, C5167_020267, C5167_019637, C5167_020249, C5167_012105, C5167_020400, C5167_020969, C5167_021210, C5167_013789, C5167_013740, C5167_014428, C5167_014864, C5167_014976, C5167_022111, C5167_024178, C5167_024179, C5167_010919, C5167_032101, C5167_048373, C5167_048374, C5167_050596, C5167_051194, C5167_001045, C5167_001046, C5167_002566, C5167_002567, C5167_043108, C5167_043341
HECT domain, and 14-3-3 domain superfamily: C5167_038524, C5167_017259, C5167_019636, C5167_020267, C5167_019637, C5167_020249, C5167_020400, C5167_020969, C5167_013789, C5167_013740, C5167_014428, C5167_014864, C5167_014976, C5167_022111, C5167_024178, C5167_024179, C5167_010919, C5167_032101, C5167_048374, C5167_050596, C5167_001045, C5167_001046, C5167_002567, C5167_043108, C5167_043341
HECT domain, and 14-3-3 domain superfamily: C5167_038524, C5167_017259, C5167_019636, C5167_019637, C5167_020400, C5167_013789, C5167_013740, C5167_014428, C5167_014976, C5167_022111, C5167_024178, C5167_024179, C5167_010919, C5167_032101, C5167_048374, C5167_050596, C5167_001045, C5167_043108, C5167_043341
Mixed, incl. Ubiquitinyl hydrolase, and HECT-domain (ubiquitin-transferase): C5167_019636, C5167_013740, C5167_014428, C5167_032101, C5167_048374, C5167_043108
14-3-3 domain, and Domain Homologous to E6-AP Carboxyl Terminus with: C5167_038524, C5167_022111, C5167_010919, C5167_001045, C5167_043341
Mixed, incl. S1/P1 nuclease, and VCB complex: C5167_037570, C5167_039385, C5167_039465, C5167_041114, C5167_039735, C5167_023185, C5167_023194, C5167_009156, C5167_009066, C5167_045317
S1/P1 nuclease, and Caspase-like domain superfamily: C5167_039385, C5167_039735, C5167_023185, C5167_009156, C5167_045317
Mixed, incl. delta(3)-delta(2)-enoyl-CoA isomerase activity, and Regulation of MAP kinase activity: C5167_040265, C5167_018027, C5167_019049, C5167_021243, C5167_004364, C5167_025175, C5167_008586, C5167_009478, C5167_031446, C5167_048168, C5167_048031
Root hair elongation: C5167_040265, C5167_019049, C5167_004364, C5167_025175, C5167_048031
Mixed, incl. Rhamnogalacturonan lyase, domain II, and Ferritin-like domain: C5167_038536, C5167_039817, C5167_039093, C5167_039351, C5167_039808, C5167_039816, C5167_017904, C5167_019209, C5167_019444, C5167_020402, C5167_020941, C5167_020451, C5167_012460, C5167_020933, C5167_012245, C5167_014518, C5167_013802, C5167_015302, C5167_015356, C5167_014465, C5167_006073, C5167_004771, C5167_007114, C5167_006287, C5167_007213, C5167_007201, C5167_007202, C5167_008008, C5167_008006, C5167_025757, C5167_008007, C5167_009031, C5167_008002, C5167_008544, C5167_009498, C5167_009492, C5167_031582, C5167_031589, C5167_033092, C5167_034040, C5167_034287, C5167_048429, C5167_048754, C5167_049470, C5167_000957, C5167_002022, C5167_043095, C5167_044038, C5167_043357, C5167_043368, C5167_043358, C5167_044664, C5167_044653, C5167_044663, C5167_045493, C5167_044646, C5167_046122, C5167_047331, C5167_047481
Mixed, incl. Rhamnogalacturonan lyase, domain II, and Ferritin-like domain: C5167_038536, C5167_039817, C5167_039093, C5167_039351, C5167_039808, C5167_039816, C5167_017904, C5167_019209, C5167_020402, C5167_020941, C5167_020451, C5167_012460, C5167_020933, C5167_012245, C5167_014518, C5167_015302, C5167_015356, C5167_014465, C5167_006073, C5167_007114, C5167_006287, C5167_007213, C5167_007201, C5167_007202, C5167_008008, C5167_008006, C5167_025757, C5167_008007, C5167_009031, C5167_008002, C5167_008544, C5167_009498, C5167_009492, C5167_031582, C5167_031589, C5167_033092, C5167_034287, C5167_048754, C5167_049470, C5167_002022, C5167_043095, C5167_044038, C5167_043357, C5167_043368, C5167_043358, C5167_044664, C5167_044653, C5167_044663, C5167_045493, C5167_044646, C5167_047331, C5167_047481
Mixed, incl. Rhamnogalacturonan lyase, domain III, and Ferritin-like domain: C5167_038536, C5167_039817, C5167_039093, C5167_039351, C5167_039808, C5167_017904, C5167_019209, C5167_020402, C5167_020941, C5167_012460, C5167_012245, C5167_014518, C5167_015302, C5167_015356, C5167_014465, C5167_006073, C5167_007114, C5167_006287, C5167_007213, C5167_007201, C5167_007202, C5167_008006, C5167_025757, C5167_008007, C5167_008002, C5167_008544, C5167_009498, C5167_031582, C5167_031589, C5167_033092, C5167_034287, C5167_048754, C5167_049470, C5167_002022, C5167_043095, C5167_044038, C5167_043357, C5167_043368, C5167_043358, C5167_044664, C5167_044653, C5167_044663, C5167_045493, C5167_044646, C5167_047331, C5167_047481
Mixed, incl. Rhamnogalacturonan lyase, domain III, and Ferritin-like domain: C5167_038536, C5167_039351, C5167_039808, C5167_020402, C5167_020941, C5167_012460, C5167_014518, C5167_015302, C5167_015356, C5167_014465, C5167_007114, C5167_006287, C5167_007213, C5167_007201, C5167_007202, C5167_025757, C5167_008007, C5167_008544, C5167_009498, C5167_031582, C5167_031589, C5167_034287, C5167_049470, C5167_044038, C5167_043357, C5167_043368, C5167_043358, C5167_044664, C5167_044653, C5167_044663, C5167_044646, C5167_047331, C5167_047481
Mixed, incl. Rhamnogalacturonan lyase, domain III, and Ferritin-like domain: C5167_038536, C5167_039351, C5167_039808, C5167_020402, C5167_012460, C5167_015302, C5167_015356, C5167_014465, C5167_007114, C5167_007201, C5167_007202, C5167_025757, C5167_008007, C5167_008544, C5167_009498, C5167_031582, C5167_031589, C5167_034287, C5167_049470, C5167_044038, C5167_043357, C5167_043368, C5167_044664, C5167_044653, C5167_044663, C5167_044646, C5167_047331, C5167_047481
Mixed, incl. Rhamnogalacturonan lyase, domain III, and Transcription factor S-II (TFIIS), central domain: C5167_038536, C5167_039351, C5167_039808, C5167_020402, C5167_012460, C5167_015302, C5167_015356, C5167_014465, C5167_007202, C5167_025757, C5167_008007, C5167_008544, C5167_009498, C5167_031582, C5167_031589, C5167_034287, C5167_049470, C5167_043368, C5167_044664, C5167_044663, C5167_044646, C5167_047331, C5167_047481
Mixed, incl. Rhamnogalacturonan lyase, domain III, and Transcription factor S-II (TFIIS), central domain: C5167_038536, C5167_039351, C5167_039808, C5167_020402, C5167_012460, C5167_015302, C5167_015356, C5167_014465, C5167_025757, C5167_008007, C5167_031582, C5167_034287, C5167_049470, C5167_044663, C5167_047331, C5167_047481
Mixed, incl. Rhamnogalacturonan lyase, domain III, and Membrane protein At1g75140-like: C5167_038536, C5167_020402, C5167_012460, C5167_015302, C5167_014465, C5167_025757, C5167_008007, C5167_049470, C5167_044663, C5167_047331, C5167_047481
Mixed, incl. Membrane protein At1g75140-like, and Potassium channel tetramerisation-type BTB domain: C5167_012460, C5167_014465, C5167_049470, C5167_044663, C5167_047331
Calcium ion import, and Regulation of anion channel activity: C5167_019209, C5167_012245, C5167_002022, C5167_043095, C5167_045493
Protein RETICULATA-related, and Rer1 family: C5167_013802, C5167_004771, C5167_034040, C5167_048429, C5167_046122
Mixed, incl. Dual specificity protein phosphatase domain, and Glycosyl hydrolase family 14: C5167_037010, C5167_039001, C5167_041004, C5167_017054, C5167_018512, C5167_019918, C5167_020306, C5167_020717, C5167_020800, C5167_012233, C5167_014346, C5167_015025, C5167_015131, C5167_015148, C5167_015525, C5167_004341, C5167_005976, C5167_022534, C5167_024862, C5167_024028, C5167_025218, C5167_008508, C5167_008298, C5167_009577, C5167_032233, C5167_031996, C5167_035331, C5167_034345, C5167_035201, C5167_002503, C5167_002783, C5167_042504, C5167_042260, C5167_043487, C5167_043902, C5167_044187, C5167_046870, C5167_047708
